Organism: Setaria italica
Source: MapMan bin assignment (PLAZA 5.0)

Genes assigned to this bin (1):
- Seita.3G187700

MapMan bin: Protein biosynthesis > ribosome biogenesis > rRNA biosynthesis > post-transcriptional rRNA modification > pseudouridylation > H/ACA small nucleolar ribonucleoprotein (snoRNP) rRNA pseudouridylation complex > non-core component Nhp2/Naf1
Identifier: 17.1.1.2.2.1.4
Parent bin: Protein biosynthesis > ribosome biogenesis > rRNA biosynthesis > post-transcriptional rRNA modification > pseudouridylation > H/ACA small nucleolar ribonucleoprotein (snoRNP) rRNA pseudouridylation complex
